Pathway: DNA replication - Burkholderia humptydooensis FDAARGOS_899
KEGG pathway bhg03030
Organism: Burkholderia humptydooensis FDAARGOS_899 (Prokaryotes > Bacteria > Betaproteobacteria > Burkholderia)
Genes are placed on KEGG's reference pathway by orthology. The organism may not use every step.
Class: Genetic Information Processing > Replication and repair

## Genes
* I6G56_00980: 3'-5' exonuclease [K02342; EC 2.7.7.7]
* dnaQ (I6G56_08455): DNA polymerase III subunit epsilon [K02342; EC 2.7.7.7]
* I6G56_15400: 3'-5' exoribonuclease [K02342; EC 2.7.7.7]
* dnaE (I6G56_06720): DNA polymerase III subunit alpha [K02337; EC 2.7.7.7]
* I6G56_12035: DNA polymerase III subunit gamma/tau [K02343; EC 2.7.7.7]
* I6G56_12395: DNA polymerase III subunit delta' [K02341; EC 2.7.7.7]
* I6G56_17345: DNA polymerase III subunit delta [K02340; EC 2.7.7.7]
* I6G56_05895: DNA polymerase III subunit chi [K02339; EC 2.7.7.7]
* I6G56_01905: DNA polymerase III subunit beta [K02338; EC 2.7.7.7]
* I6G56_08735: AAA family ATPase [K02314; EC 5.6.2.3]
* I6G56_12265: replicative DNA helicase [K02314; EC 5.6.2.3]
* I6G56_26355: DNA primase [K02316; EC 2.7.7.101]
* ssb (I6G56_04120): single-stranded DNA-binding protein [K03111]
* rnhA (I6G56_08460): ribonuclease HI [K03469; EC 3.1.26.4]
* rnhB (I6G56_12975): ribonuclease HII [K03470; EC 3.1.26.4]
* polA (I6G56_26425): DNA polymerase I [K02335; EC 2.7.7.7]
* ligA (I6G56_13070): NAD-dependent DNA ligase LigA [K01972; EC 6.5.1.2]
